Phosphatidylserine biosynthesis in Chelydra serpentina

Class: Phospholipid metabolism. Proteins placed by automatic annotation (unreviewed entries).

Member: L-serine-phosphatidylethanolamine phosphatidyltransferase (EC 2.7.8.29). Genes: ENSCSRG00000003333.1 (A0A8C3RV03)
  a 1,2-diacyl-sn-glycero-3-phosphoethanolamine + L-serine = a 1,2-diacyl-sn-glycero-3-phospho-L-serine + ethanolamine [RHEA:27606]
  1-octadecanoyl-2-(5Z,8Z,11Z,14Z)-eicosatetraenoyl-sn-glycero-3-phosphoethanolamine + L-serine = 1-octadecanoyl-2-(5Z,8Z,11Z,14Z)-eicosatetraenoyl-sn-glycero-3-phosphoserine + ethanolamine [RHEA:41500]
  1-hexadecanoyl-2-(9Z-octadecenoyl)-sn-glycero-3-phosphoethanolamine + L-serine = 1-hexadecanoyl-2-(9Z-octadecenoyl)-sn-glycero-3-phospho-L-serine + ethanolamine [RHEA:41484]
  1-(1Z-octadecenyl)-2-(9Z-octadecenoyl)-sn-glycero-3-phosphoethanolamine + L-serine = 1-(1Z-octadecenyl)-2-(9Z-octadecenoyl)-sn-glycero-3-phospho-L-serine + ethanolamine [RHEA:41600]
  1-octadecanoyl-2-(9Z-octadecenoyl)-sn-glycero-3-phosphoethanolamine + L-serine = 1-octadecanoyl-2-(9Z-octadecenoyl)-sn-glycero-3-phospho-L-serine + ethanolamine [RHEA:40795]
  1-hexadecanoyl-2-(4Z,7Z,10Z,13Z,16Z,19Z-docosahexaenoyl)-sn-glycero-3-phosphoethanolamine + L-serine = 1-hexadecanoyl-2-(4Z,7Z,10Z,13Z,16Z,19Z-docosahexaenoyl)-sn-glycero-3-phosphoserine + ethanolamine [RHEA:41488]
  1-(1Z-octadecenyl)-2-(4Z,7Z,10Z,13Z,16Z,19Z-docosahexaenoyl)-sn-glycero-3-phosphoethanolamine + L-serine = 1-(1Z-octadecenyl)-2-(4Z,7Z,10Z,13Z,16Z,19Z-docosahexaenoyl)-sn-glycero-3-phospho-L-serine + ethanolamine [RHEA:41496]
  1-(1Z-octadecenyl)-2-(5Z,8Z,11Z,14Z- eicosatetraenoyl)-sn-glycero-3-phosphoethanolamine + L-serine = 1-(1Z-octadecenyl)-2-(5Z,8Z,11Z,14Z-eicosatetraenoyl)-sn-glycero-3-phospho-L-serine + ethanolamine [RHEA:41604]
  1-octadecanoyl-2-(4Z,7Z,10Z,13Z,16Z,19Z-docosahexaenoyl)-sn-glycero-3-phosphoethanolamine + L-serine = 1-octadecanoyl-2-(4Z,7Z,10Z,13Z,16Z,19Z-docosahexaenoyl)-sn-glycero-3-phosphoserine + ethanolamine [RHEA:41492]
Member: L-serine-phosphatidylethanolamine phosphatidyltransferase (EC 2.7.8.29). Genes: ENSCSRG00000002610.1 (A0A8C3RSS0)
  a 1,2-diacyl-sn-glycero-3-phosphoethanolamine + L-serine = a 1,2-diacyl-sn-glycero-3-phospho-L-serine + ethanolamine [RHEA:27606]
  a 1,2-diacyl-sn-glycero-3-phosphocholine + L-serine = a 1,2-diacyl-sn-glycero-3-phospho-L-serine + choline [RHEA:45088]
Other members. Genes: ptdss2 (G0U57_007738, A0A8T1SIB6)
